A KEGG organism pathway
Organism: Massilia antarctica (Prokaryotes > Bacteria > Betaproteobacteria > Massilia)
Genes are placed on KEGG's reference pathway by orthology. The organism may not use every step.

## Reaction sequence 1
(1) Pimeloyl-[acyl-carrier protein] => 8-Amino-7-oxononanoate. Pimeloyl-[acyl-carrier protein] + L-Alanine <=> 8-Amino-7-oxononanoate + Acyl-carrier protein + CO2 (R10124, EC 2.3.1.47). Catalysed by 8-amino-7-oxononanoate synthase: bioF (IV454_07330), IV454_30810.
(2) New starting compound: Pimeloyl-CoA => 8-Amino-7-oxononanoate. Pimeloyl-CoA + L-Alanine <=> 8-Amino-7-oxononanoate + CoA + CO2 (R03210, EC 2.3.1.47). Catalysed by 8-amino-7-oxononanoate synthase: bioF, IV454_30810.
(3) 8-Amino-7-oxononanoate => 7,8-Diaminononanoate. S-Adenosyl-L-methionine + 8-Amino-7-oxononanoate <=> S-Adenosyl-4-methylthio-2-oxobutanoate + 7,8-Diaminononanoate (R03231, EC 2.6.1.62). Catalysed by adenosylmethionine---8-amino-7-oxononanoate aminotransferase: IV454_07325.
(4) 7,8-Diaminononanoate => Dethiobiotin. ATP + 7,8-Diaminononanoate + CO2 <=> ADP + Orthophosphate + Dethiobiotin (R03182, EC 6.3.3.3). Catalysed by dethiobiotin synthetase: bioD (IV454_07335).
(5) Dethiobiotin => Biotin. Dethiobiotin + Sulfur donor + 2 S-Adenosyl-L-methionine + 2 e- + 2 H+ <=> Biotin + 2 L-Methionine + 2 5'-Deoxyadenosine (R01078, EC 2.8.1.6). Catalysed by biotin synthase: bioB (IV454_07340).

## Reaction sequence 2 (genes listed for only part of it)
(1) Malonyl-[acyl-carrier protein] => Malonyl-[acp] methyl ester. S-Adenosyl-L-methionine + Malonyl-[acyl-carrier protein] <=> S-Adenosyl-L-homocysteine + Malonyl-[acp] methyl ester (R09543, EC 2.1.1.197). Catalysed by malonyl-CoA O-methyltransferase: IV454_13720.
(2) Malonyl-[acp] methyl ester => 3-Ketoglutaryl-[acp] methyl ester. Malonyl-[acp] methyl ester + Malonyl-[acyl-carrier protein] <=> 3-Ketoglutaryl-[acp] methyl ester + CO2 + Acyl-carrier protein (R10115, EC 2.3.1.179, 2.3.1.41). Catalysed by 3-oxoacyl-[acyl-carrier-protein] synthase I: IV454_10460, IV454_20140, IV454_27290, IV454_31480; 3-oxoacyl-[acyl-carrier-protein] synthase II: fabF (IV454_18440), IV454_20125, IV454_20130, IV454_20135, IV454_27275.
(3) 3-Ketoglutaryl-[acp] methyl ester => 3-Hydroxyglutaryl-[acp] methyl ester. 3-Ketoglutaryl-[acp] methyl ester + NADPH + H+ <=> 3-Hydroxyglutaryl-[acp] methyl ester + NADP+ (R10116, EC 1.1.1.100). Catalysed by 3-oxoacyl-[acyl-carrier protein] reductase: fabG (IV454_18430), IV454_20110, IV454_20145, IV454_20175, fabG (IV454_27280).
(4) 3-Hydroxyglutaryl-[acp] methyl ester => Enoylglutaryl-[acp] methyl ester. 3-Hydroxyglutaryl-[acp] methyl ester <=> Enoylglutaryl-[acp] methyl ester + H2O (R10117, EC 4.2.1.59). Catalysed by 3-hydroxyacyl-[acyl-carrier-protein] dehydratase: fabZ (IV454_20120), fabZ (IV454_26750).
(5) Enoylglutaryl-[acp] methyl ester => Glutaryl-[acp] methyl ester. Reaction R10118. No gene is listed for this step.
(6) Glutaryl-[acp] methyl ester => 3-Ketopimeloyl-[acp] methyl ester. Glutaryl-[acp] methyl ester + Malonyl-[acyl-carrier protein] <=> 3-Ketopimeloyl-[acp] methyl ester + CO2 + Acyl-carrier protein (R10119, EC 2.3.1.179, 2.3.1.41). Catalysed by 3-oxoacyl-[acyl-carrier-protein] synthase I: IV454_10460, IV454_20140, IV454_27290, IV454_31480; 3-oxoacyl-[acyl-carrier-protein] synthase II: fabF, IV454_20125, IV454_20130, IV454_20135, IV454_27275.
(7) 3-Ketopimeloyl-[acp] methyl ester => 3-Hydroxypimeloyl-[acp] methyl ester. 3-Ketopimeloyl-[acp] methyl ester + NADPH + H+ <=> 3-Hydroxypimeloyl-[acp] methyl ester + NADP+ (R10120, EC 1.1.1.100). Catalysed by 3-oxoacyl-[acyl-carrier protein] reductase: fabG, IV454_20110, IV454_20145, IV454_20175.
(8) 3-Hydroxypimeloyl-[acp] methyl ester => Enoylpimeloyl-[acp] methyl ester. 3-Hydroxypimeloyl-[acp] methyl ester <=> Enoylpimeloyl-[acp] methyl ester + H2O (R10121, EC 4.2.1.59). Catalysed by 3-hydroxyacyl-[acyl-carrier-protein] dehydratase: fabZ.
(9) Enoylpimeloyl-[acp] methyl ester => Pimeloyl-[acyl-carrier protein] methyl ester. Reaction R10122. No gene is listed for this step.
(10) Pimeloyl-[acyl-carrier protein] methyl ester => Pimeloyl-[acyl-carrier protein]. Reaction R09725. No gene is listed for this step.

## Further reactions
- 8-Amino-7-(carboxyamino)nonanoate => Dethiobiotin. 8-Amino-7-(carboxyamino)nonanoate + ATP <=> Dethiobiotin + ADP + Orthophosphate (R12934, EC 6.3.3.3). Catalysed by dethiobiotin synthetase: bioD.
- Biotin => Biotinyl-5'-AMP. ATP + Biotin <=> Diphosphate + Biotinyl-5'-AMP (R01074, EC 6.3.4.15). Catalysed by BirA family transcriptional regulator, biotin operon repressor / biotin---[acetyl-CoA-carboxylase] ligase: IV454_12905.
- Biotinyl-5'-AMP => Holo-[carboxylase]. Biotinyl-5'-AMP + Apo-[carboxylase] <=> AMP + Holo-[carboxylase] (R05145, EC 6.3.4.15). Catalysed by BirA family transcriptional regulator, biotin operon repressor / biotin---[acetyl-CoA-carboxylase] ligase: IV454_12905.

The pathway described above: Biotin metabolism - Massilia antarctica
KEGG pathway manc00780
Class: Metabolism > Metabolism of cofactors and vitamins

## Modules complete in this genome
- Biotin biosynthesis, pimeloyl-ACP/CoA => biotin (M00123)
